Organism: Ophiocordyceps polyrhachis-furcata BCC 54312. Proteins placed by automatic annotation (unreviewed entries).

Member: sphingolipid 4-desaturase (EC 1.14.19.17). Genes: L249_1889 (A0A367LQX9)
  an N-acylsphinganine + 2 Fe(II)-[cytochrome b5] + O2 + 2 H(+) = an N-acylsphing-4-enine + 2 Fe(III)-[cytochrome b5] + 2 H2O [RHEA:46544]
Other members. Genes: L249_6242 (A0A367L162), L249_3747 (A0A367L4J6), L249_7493 (A0A367L9R7)

Pathway: sphingolipid metabolism (lipid metabolism) in Ophiocordyceps polyrhachis-furcata BCC 54312.
